Organism: Brachionus calyciflorus. Proteins placed by automatic annotation (unreviewed entries).

Member: triacylglycerol lipase (EC 3.1.1.3); hormone-sensitive lipase (EC 3.1.1.79). Genes: OXX778_LOCUS874 (A0A813M4Q4)
  a triacylglycerol + H2O = a diacylglycerol + a fatty acid + H(+) [RHEA:12044]
  1-(9Z-octadecenoyl)-glycerol + H2O = glycerol + (9Z)-octadecenoate + H(+) [RHEA:38487]
  1,2,3-tri-(9Z-octadecenoyl)-glycerol + H2O = di-(9Z)-octadecenoylglycerol + (9Z)-octadecenoate + H(+) [RHEA:38575]
  1,2-di-(9Z-octadecenoyl)-glycerol + (9Z)-octadecenoate + H(+) = 1,2,3-tri-(9Z-octadecenoyl)-glycerol + H2O [RHEA:38379]
  2-(9Z-octadecenoyl)-glycerol + H2O = glycerol + (9Z)-octadecenoate + H(+) [RHEA:38491]
  2-(5Z,8Z,11Z,14Z-eicosatetraenoyl)-glycerol + H2O = glycerol + (5Z,8Z,11Z,14Z)-eicosatetraenoate + H(+) [RHEA:26132]
  cholesteryl (9Z-octadecenoate) + H2O = cholesterol + (9Z)-octadecenoate + H(+) [RHEA:33875]
  2,3-di-(9Z)-octadecenoyl-sn-glycerol + H2O = 2-(9Z-octadecenoyl)-glycerol + (9Z)-octadecenoate + H(+) [RHEA:38383]
  1,2-di-(9Z-octadecenoyl)-glycerol + H2O = 2-(9Z-octadecenoyl)-glycerol + (9Z)-octadecenoate + H(+) [RHEA:38659]
  1,3-di-(9Z-octadecenoyl)-glycerol + H2O = 1-(9Z-octadecenoyl)-glycerol + (9Z)-octadecenoate + H(+) [RHEA:39939]
  1-O-hexadecyl-2-acetyl-sn-glycerol + H2O = 1-O-hexadecyl-sn-glycerol + acetate + H(+) [RHEA:38563]
  1,2-di-(9Z-octadecenoyl)-glycerol + H2O = (9Z-octadecenoyl)-glycerol + (9Z)-octadecenoate + H(+) [RHEA:38455]
  1,2-di-(9Z-octadecenoyl)-sn-glycerol + H2O = (9Z-octadecenoyl)-glycerol + (9Z)-octadecenoate + H(+) [RHEA:39935]
  a diacylglycerol + H2O = a monoacylglycerol + a fatty acid + H(+) [RHEA:32731]
  a monoacylglycerol + H2O = glycerol + a fatty acid + H(+) [RHEA:15245]
  all-trans-retinyl hexadecanoate + H2O = all-trans-retinol + hexadecanoate + H(+) [RHEA:13933]
Member: triacylglycerol lipase (EC 3.1.1.3); hormone-sensitive lipase (EC 3.1.1.79). Genes: OXX778_LOCUS874 (A0A813M8A6)
  a triacylglycerol + H2O = a diacylglycerol + a fatty acid + H(+) [RHEA:12044]
  1-(9Z-octadecenoyl)-glycerol + H2O = glycerol + (9Z)-octadecenoate + H(+) [RHEA:38487]
  1,2,3-tri-(9Z-octadecenoyl)-glycerol + H2O = di-(9Z)-octadecenoylglycerol + (9Z)-octadecenoate + H(+) [RHEA:38575]
  1,2-di-(9Z-octadecenoyl)-glycerol + (9Z)-octadecenoate + H(+) = 1,2,3-tri-(9Z-octadecenoyl)-glycerol + H2O [RHEA:38379]
  2-(9Z-octadecenoyl)-glycerol + H2O = glycerol + (9Z)-octadecenoate + H(+) [RHEA:38491]
  2-(5Z,8Z,11Z,14Z-eicosatetraenoyl)-glycerol + H2O = glycerol + (5Z,8Z,11Z,14Z)-eicosatetraenoate + H(+) [RHEA:26132]
  1,3-di-(9Z-octadecenoyl)-glycerol + H2O = 1-(9Z-octadecenoyl)-glycerol + (9Z)-octadecenoate + H(+) [RHEA:39939]
  a diacylglycerol + H2O = a monoacylglycerol + a fatty acid + H(+) [RHEA:32731]
  2,3-di-(9Z)-octadecenoyl-sn-glycerol + H2O = 2-(9Z-octadecenoyl)-glycerol + (9Z)-octadecenoate + H(+) [RHEA:38383]
  1,2-di-(9Z-octadecenoyl)-glycerol + H2O = 2-(9Z-octadecenoyl)-glycerol + (9Z)-octadecenoate + H(+) [RHEA:38659]
  1,2-di-(9Z-octadecenoyl)-glycerol + H2O = (9Z-octadecenoyl)-glycerol + (9Z)-octadecenoate + H(+) [RHEA:38455]
  all-trans-retinyl hexadecanoate + H2O = all-trans-retinol + hexadecanoate + H(+) [RHEA:13933]
  1-O-hexadecyl-2-acetyl-sn-glycerol + H2O = 1-O-hexadecyl-sn-glycerol + acetate + H(+) [RHEA:38563]
  1,2-di-(9Z-octadecenoyl)-sn-glycerol + H2O = (9Z-octadecenoyl)-glycerol + (9Z)-octadecenoate + H(+) [RHEA:39935]
  a monoacylglycerol + H2O = glycerol + a fatty acid + H(+) [RHEA:15245]
  cholesteryl (9Z-octadecenoate) + H2O = cholesterol + (9Z)-octadecenoate + H(+) [RHEA:33875]

Pathway: triacylglycerol degradation (glycerolipid metabolism) in Brachionus calyciflorus.
